Transport in Aliivibrio sp. (part 2 of 2)
Subsystem of Aliivibrio_sp__A31_bc75__testmultiplegenomes_RAST_fbamodel_SEED_model (TheMEMOLab/SalmonMicrobialGenomeAtlas_SMGA), a genome-scale metabolic model of Aliivibrio sp.. It holds 145 reactions and 220 genes.
The model file names no subsystems; reactions are grouped by the subsystem or pathway that their identifiers have in BiGG, VMH, KEGG or MetaCyc, so a group may be only a fragment of its pathway.

69. Aspartate-H+ symport
   L-Aspartate [extracellular_0] + H+ [extracellular_0] ⇌ L-Aspartate [cytosol_0] + H+ [cytosol_0]
   Genes: Aliivibrio_sp._A31_bc75__testmultiplegenomes.RAST.CDS.696 or Aliivibrio_sp._A31_bc75__testmultiplegenomes.RAST.CDS.831

70. L-asparate transport via proton symport (3 H)
   L-Aspartate [extracellular_0] + 3 H+ [extracellular_0] → L-Aspartate [cytosol_0] + 3 H+ [cytosol_0]
   Genes: (Aliivibrio_sp._A31_bc75__testmultiplegenomes.RAST.CDS.2420 or Aliivibrio_sp._A31_bc75__testmultiplegenomes.RAST.CDS.1300) or Aliivibrio_sp._A31_bc75__testmultiplegenomes.RAST.CDS.2102

71. L-alanine transport in via proton symport
   L-Alanine [extracellular_0] + H+ [extracellular_0] ⇌ L-Alanine [cytosol_0] + H+ [cytosol_0]
   Genes: Aliivibrio_sp._A31_bc75__testmultiplegenomes.RAST.CDS.2371 or Aliivibrio_sp._A31_bc75__testmultiplegenomes.RAST.CDS.2427

72. Gly-Cys ABC transporters, EC 3.A.1.5.-
   H2O [cytosol_0] + ATP [cytosol_0] + Gly-Cys [extracellular_0] → ADP [cytosol_0] + Phosphate [cytosol_0] + H+ [cytosol_0] + Gly-Cys [cytosol_0]
   Genes: Aliivibrio_sp._A31_bc75__testmultiplegenomes.RAST.CDS.115 or (Aliivibrio_sp._A31_bc75__testmultiplegenomes.RAST.CDS.116 or Aliivibrio_sp._A31_bc75__testmultiplegenomes.RAST.CDS.2862 or Aliivibrio_sp._A31_bc75__testmultiplegenomes.RAST.CDS.3993)

73. putrescine transport via ABC system, EC 3.6.3.31
   H2O [cytosol_0] + ATP [cytosol_0] + Putrescine [extracellular_0] → ADP [cytosol_0] + Phosphate [cytosol_0] + H+ [cytosol_0] + Putrescine [cytosol_0]
   Genes: Aliivibrio_sp._A31_bc75__testmultiplegenomes.RAST.CDS.494 or (Aliivibrio_sp._A31_bc75__testmultiplegenomes.RAST.CDS.493 or Aliivibrio_sp._A31_bc75__testmultiplegenomes.RAST.CDS.492) or (Aliivibrio_sp._A31_bc75__testmultiplegenomes.RAST.CDS.496 or Aliivibrio_sp._A31_bc75__testmultiplegenomes.RAST.CDS.2820) or Aliivibrio_sp._A31_bc75__testmultiplegenomes.RAST.CDS.495

74. Xanthine ion-coupled transport, EC 2.A.40.-.-
   H+ [extracellular_0] + XAN [extracellular_0] ⇌ H+ [cytosol_0] + XAN [cytosol_0]
   Genes: Aliivibrio_sp._A31_bc75__testmultiplegenomes.RAST.CDS.1775 or Aliivibrio_sp._A31_bc75__testmultiplegenomes.RAST.CDS.1775

75. 3-phenylpropionate transport via proton symport, reversible (periplasm)
   H+ [extracellular_0] + Phenylpropanoate [extracellular_0] ⇌ H+ [cytosol_0] + Phenylpropanoate [cytosol_0]
   Genes: Aliivibrio_sp._A31_bc75__testmultiplegenomes.RAST.CDS.2081

76. ATP phosphohydrolase disaccharide importing, EC 3.6.3.18
   H2O [cytosol_0] + ATP [cytosol_0] + Amylotriose [extracellular_0] → ADP [cytosol_0] + Phosphate [cytosol_0] + H+ [cytosol_0] + Amylotriose [cytosol_0]
   Genes: (Aliivibrio_sp._A31_bc75__testmultiplegenomes.RAST.CDS.3780 or Aliivibrio_sp._A31_bc75__testmultiplegenomes.RAST.CDS.2190) or (Aliivibrio_sp._A31_bc75__testmultiplegenomes.RAST.CDS.3817 or Aliivibrio_sp._A31_bc75__testmultiplegenomes.RAST.CDS.4123 or Aliivibrio_sp._A31_bc75__testmultiplegenomes.RAST.CDS.3777 or Aliivibrio_sp._A31_bc75__testmultiplegenomes.RAST.CDS.4035)

77. Heme transport via ABC system
   H2O [cytosol_0] + ATP [cytosol_0] + Heme [extracellular_0] → ADP [cytosol_0] + Phosphate [cytosol_0] + Heme [cytosol_0] + H+ [cytosol_0]
   Genes: Aliivibrio_sp._A31_bc75__testmultiplegenomes.RAST.CDS.2628 or Aliivibrio_sp._A31_bc75__testmultiplegenomes.RAST.CDS.2629 or Aliivibrio_sp._A31_bc75__testmultiplegenomes.RAST.CDS.2627 or Aliivibrio_sp._A31_bc75__testmultiplegenomes.RAST.CDS.2630

78. D alanine transport via proton symport, EC 2.A.3.1.-
   H+ [extracellular_0] + D-Alanine [extracellular_0] ⇌ H+ [cytosol_0] + D-Alanine [cytosol_0]
   Genes: Aliivibrio_sp._A31_bc75__testmultiplegenomes.RAST.CDS.2371 or Aliivibrio_sp._A31_bc75__testmultiplegenomes.RAST.CDS.2427

79. D-galactose transport in via proton symport
   H+ [extracellular_0] + Galactose [extracellular_0] ⇌ H+ [cytosol_0] + Galactose [cytosol_0]
   Genes: Aliivibrio_sp._A31_bc75__testmultiplegenomes.RAST.CDS.4216

80. cytosine transport in via proton symport
   H+ [extracellular_0] + Cytosine [extracellular_0] ⇌ H+ [cytosol_0] + Cytosine [cytosol_0]
   Genes: Aliivibrio_sp._A31_bc75__testmultiplegenomes.RAST.CDS.1354

81. Mg2 plus importing ATPase, EC 3.6.3.2, 7.2.2.m
   H2O [cytosol_0] + ATP [cytosol_0] + Mg [extracellular_0] → ADP [cytosol_0] + Phosphate [cytosol_0] + H+ [cytosol_0] + Mg [cytosol_0]
   Genes: unknown gene

82. iron (II) transport via diffusion (extracellular to periplasm)
   Fe2+ [cytosol_0] ⇌ Fe2+ [extracellular_0]
   Genes: Aliivibrio_sp._A31_bc75__testmultiplegenomes.RAST.CDS.1038

83. Maltose-ABC transport, EC 3.6.3.18, 3.6.3.19, 3.A.1.1.-
   H2O [cytosol_0] + ATP [cytosol_0] + Maltose [extracellular_0] → ADP [cytosol_0] + Phosphate [cytosol_0] + H+ [cytosol_0] + Maltose [cytosol_0]
   Genes: (Aliivibrio_sp._A31_bc75__testmultiplegenomes.RAST.CDS.3781 or Aliivibrio_sp._A31_bc75__testmultiplegenomes.RAST.CDS.3816 or Aliivibrio_sp._A31_bc75__testmultiplegenomes.RAST.CDS.4118 or Aliivibrio_sp._A31_bc75__testmultiplegenomes.RAST.CDS.4032 or Aliivibrio_sp._A31_bc75__testmultiplegenomes.RAST.CDS.549 or Aliivibrio_sp._A31_bc75__testmultiplegenomes.RAST.CDS.2995) or Aliivibrio_sp._A31_bc75__testmultiplegenomes.RAST.CDS.2821 or (Aliivibrio_sp._A31_bc75__testmultiplegenomes.RAST.CDS.2190 or Aliivibrio_sp._A31_bc75__testmultiplegenomes.RAST.CDS.3780) or (Aliivibrio_sp._A31_bc75__testmultiplegenomes.RAST.CDS.4033 or Aliivibrio_sp._A31_bc75__testmultiplegenomes.RAST.CDS.3779 or Aliivibrio_sp._A31_bc75__testmultiplegenomes.RAST.CDS.4117 or Aliivibrio_sp._A31_bc75__testmultiplegenomes.RAST.CDS.3815) or Aliivibrio_sp._A31_bc75__testmultiplegenomes.RAST.CDS.2822 or (Aliivibrio_sp._A31_bc75__testmultiplegenomes.RAST.CDS.3817 or Aliivibrio_sp._A31_bc75__testmultiplegenomes.RAST.CDS.4035 or Aliivibrio_sp._A31_bc75__testmultiplegenomes.RAST.CDS.3777 or Aliivibrio_sp._A31_bc75__testmultiplegenomes.RAST.CDS.4123) or (Aliivibrio_sp._A31_bc75__testmultiplegenomes.RAST.CDS.4116 or Aliivibrio_sp._A31_bc75__testmultiplegenomes.RAST.CDS.4034 or Aliivibrio_sp._A31_bc75__testmultiplegenomes.RAST.CDS.3814 or Aliivibrio_sp._A31_bc75__testmultiplegenomes.RAST.CDS.3778)

84. Glycine betaine transport via ABC system, EC 3.A.1.12.-
   H2O [cytosol_0] + ATP [cytosol_0] + BET [extracellular_0] → ADP [cytosol_0] + Phosphate [cytosol_0] + H+ [cytosol_0] + BET [cytosol_0]
   Genes: (Aliivibrio_sp._A31_bc75__testmultiplegenomes.RAST.CDS.4077 or Aliivibrio_sp._A31_bc75__testmultiplegenomes.RAST.CDS.2878) or Aliivibrio_sp._A31_bc75__testmultiplegenomes.RAST.CDS.4075 or Aliivibrio_sp._A31_bc75__testmultiplegenomes.RAST.CDS.4076

85. Glycine betaine transport via proton symport reversible, EC 2.A.1.6.-
   H+ [extracellular_0] + BET [extracellular_0] ⇌ H+ [cytosol_0] + BET [cytosol_0]
   Genes: Aliivibrio_sp._A31_bc75__testmultiplegenomes.RAST.CDS.400 or Aliivibrio_sp._A31_bc75__testmultiplegenomes.RAST.CDS.732 or Aliivibrio_sp._A31_bc75__testmultiplegenomes.RAST.CDS.1192

86. Alanine Sodium symporter
   L-Alanine [extracellular_0] + Na+ [extracellular_0] → L-Alanine [cytosol_0] + Na+ [cytosol_0]
   Genes: Aliivibrio_sp._A31_bc75__testmultiplegenomes.RAST.CDS.2427 or Aliivibrio_sp._A31_bc75__testmultiplegenomes.RAST.CDS.2371

87. sulfate transporting ATPase, EC 3.6.3.25
   H2O [cytosol_0] + ATP [cytosol_0] + Sulfate [extracellular_0] → ADP [cytosol_0] + Phosphate [cytosol_0] + Sulfate [cytosol_0] + H+ [cytosol_0]
   Genes: Aliivibrio_sp._A31_bc75__testmultiplegenomes.RAST.CDS.2555

88. ATP phosphohydrolase ferric ion transporting, EC 3.6.3.30, 7.2.2.e
   H2O [cytosol_0] + ATP [cytosol_0] + fe3 [extracellular_0] → ADP [cytosol_0] + Phosphate [cytosol_0] + H+ [cytosol_0] + fe3 [cytosol_0]
   Genes: unknown gene

89. Tetradecanoate transport via proton symport
   H+ [extracellular_0] + Myristic acid [extracellular_0] ⇌ H+ [cytosol_0] + Myristic acid [cytosol_0]
   Genes: Aliivibrio_sp._A31_bc75__testmultiplegenomes.RAST.CDS.2646 or Aliivibrio_sp._A31_bc75__testmultiplegenomes.RAST.CDS.3154 or Aliivibrio_sp._A31_bc75__testmultiplegenomes.RAST.CDS.2647

90. L-methionine S-oxide transport via ABC system
   H2O [cytosol_0] + ATP [cytosol_0] + L-Methionine S-oxide [extracellular_0] → ADP [cytosol_0] + Phosphate [cytosol_0] + H+ [cytosol_0] + L-Methionine S-oxide [cytosol_0]
   Genes: Aliivibrio_sp._A31_bc75__testmultiplegenomes.RAST.CDS.1201 and Aliivibrio_sp._A31_bc75__testmultiplegenomes.RAST.CDS.1200

91. Mercury (Hg+2) ABC transporter (periplasm)
   H2O [cytosol_0] + ATP [cytosol_0] + Hg2+ [cytosol_0] → ADP [cytosol_0] + Phosphate [cytosol_0] + H+ [cytosol_0] + Hg2+ [extracellular_0]
   Genes: Aliivibrio_sp._A31_bc75__testmultiplegenomes.RAST.CDS.1091 or Aliivibrio_sp._A31_bc75__testmultiplegenomes.RAST.CDS.237

92. ATP phosphohydrolase polar amino acid importing, EC 3.6.3.21, 3.A.1.3.-
   H2O [cytosol_0] + ATP [cytosol_0] + L-Arginine [extracellular_0] → ADP [cytosol_0] + Phosphate [cytosol_0] + L-Arginine [cytosol_0] + H+ [cytosol_0]
   Genes: Aliivibrio_sp._A31_bc75__testmultiplegenomes.RAST.CDS.122 or Aliivibrio_sp._A31_bc75__testmultiplegenomes.RAST.CDS.124

93. monosaccharide transporting ATPase, EC 3.6.3.17
   H2O [cytosol_0] + ATP [cytosol_0] + D-Ribose [extracellular_0] → ADP [cytosol_0] + Phosphate [cytosol_0] + H+ [cytosol_0] + D-Ribose [cytosol_0]
   Genes: Aliivibrio_sp._A31_bc75__testmultiplegenomes.RAST.CDS.337 or Aliivibrio_sp._A31_bc75__testmultiplegenomes.RAST.CDS.336 or Aliivibrio_sp._A31_bc75__testmultiplegenomes.RAST.CDS.339 or Aliivibrio_sp._A31_bc75__testmultiplegenomes.RAST.CDS.338

94. Hypoxanthine ion-coupled transport
   H+ [extracellular_0] + HYXN [extracellular_0] ⇌ H+ [cytosol_0] + HYXN [cytosol_0]
   Genes: Aliivibrio_sp._A31_bc75__testmultiplegenomes.RAST.CDS.4091

95. maltohexaose transport via ABC system (periplasm)
   H2O [cytosol_0] + ATP [cytosol_0] + Maltohexaose [extracellular_0] → ADP [cytosol_0] + Phosphate [cytosol_0] + H+ [cytosol_0] + Maltohexaose [cytosol_0]
   Genes: (Aliivibrio_sp._A31_bc75__testmultiplegenomes.RAST.CDS.3780 or Aliivibrio_sp._A31_bc75__testmultiplegenomes.RAST.CDS.2190) or (Aliivibrio_sp._A31_bc75__testmultiplegenomes.RAST.CDS.4035 or Aliivibrio_sp._A31_bc75__testmultiplegenomes.RAST.CDS.3777 or Aliivibrio_sp._A31_bc75__testmultiplegenomes.RAST.CDS.4123 or Aliivibrio_sp._A31_bc75__testmultiplegenomes.RAST.CDS.3817)

96. TYRt6, EC 2.A.3.1.-
   H+ [extracellular_0] + L-Tyrosine [extracellular_0] ⇌ H+ [cytosol_0] + L-Tyrosine [cytosol_0]
   Genes: Aliivibrio_sp._A31_bc75__testmultiplegenomes.RAST.CDS.660 or Aliivibrio_sp._A31_bc75__testmultiplegenomes.RAST.CDS.686 or Aliivibrio_sp._A31_bc75__testmultiplegenomes.RAST.CDS.685

97. potassium transport out via proton antiport, EC 2.A.37.-.-
   H+ [extracellular_0] + K+ [cytosol_0] → H+ [cytosol_0] + K+ [extracellular_0]
   Genes: Aliivibrio_sp._A31_bc75__testmultiplegenomes.RAST.CDS.1675

98. Vitamin ABC transport
   H2O [cytosol_0] + ATP [cytosol_0] + Vitamin B12 [extracellular_0] → ADP [cytosol_0] + Phosphate [cytosol_0] + H+ [cytosol_0] + Vitamin B12 [cytosol_0]
   Genes: Aliivibrio_sp._A31_bc75__testmultiplegenomes.RAST.CDS.2975

99. choline transport via proton symport (periplasm)
   H+ [extracellular_0] + Choline [extracellular_0] ⇌ H+ [cytosol_0] + Choline [cytosol_0]
   Genes: (Aliivibrio_sp._A31_bc75__testmultiplegenomes.RAST.CDS.724 or Aliivibrio_sp._A31_bc75__testmultiplegenomes.RAST.CDS.1937 or Aliivibrio_sp._A31_bc75__testmultiplegenomes.RAST.CDS.3757) or (Aliivibrio_sp._A31_bc75__testmultiplegenomes.RAST.CDS.1192 or Aliivibrio_sp._A31_bc75__testmultiplegenomes.RAST.CDS.400 or Aliivibrio_sp._A31_bc75__testmultiplegenomes.RAST.CDS.732)

100. Uracil permease, EC 2.A.40.-.-
   H+ [extracellular_0] + Uracil [extracellular_0] ⇌ H+ [cytosol_0] + Uracil [cytosol_0]
   Genes: Aliivibrio_sp._A31_bc75__testmultiplegenomes.RAST.CDS.2521 or Aliivibrio_sp._A31_bc75__testmultiplegenomes.RAST.CDS.2521

101. Octadecanoate transport via proton symport
   H+ [extracellular_0] + ocdca [extracellular_0] ⇌ H+ [cytosol_0] + ocdca [cytosol_0]
   Genes: Aliivibrio_sp._A31_bc75__testmultiplegenomes.RAST.CDS.2647 or Aliivibrio_sp._A31_bc75__testmultiplegenomes.RAST.CDS.3154 or Aliivibrio_sp._A31_bc75__testmultiplegenomes.RAST.CDS.2646

102. Methanol diffusion
   Methanol [extracellular_0] ⇌ Methanol [cytosol_0]
   Genes: unknown gene

103. Potassium uptake, EC 1.A.1.-.-
   K+ [cytosol_0] → K+ [extracellular_0]
   Genes: Aliivibrio_sp._A31_bc75__testmultiplegenomes.RAST.CDS.221 or Aliivibrio_sp._A31_bc75__testmultiplegenomes.RAST.CDS.2815 or Aliivibrio_sp._A31_bc75__testmultiplegenomes.RAST.CDS.43

104. thiamine transport via ABC system, EC 7.6.2.p
   H2O [cytosol_0] + ATP [cytosol_0] + Thiamin [extracellular_0] → ADP [cytosol_0] + Phosphate [cytosol_0] + H+ [cytosol_0] + Thiamin [cytosol_0]
   Genes: (Aliivibrio_sp._A31_bc75__testmultiplegenomes.RAST.CDS.1628 or Aliivibrio_sp._A31_bc75__testmultiplegenomes.RAST.CDS.1629) and Aliivibrio_sp._A31_bc75__testmultiplegenomes.RAST.CDS.1630 and Aliivibrio_sp._A31_bc75__testmultiplegenomes.RAST.CDS.1627

105. Thiamine transporter
   Thiamin [extracellular_0] + H+ [extracellular_0] ⇌ Thiamin [cytosol_0] + H+ [cytosol_0]
   Genes: unknown gene

106. Maltose permease MAL31, EC 2.A.56.-.-
   H+ [extracellular_0] + L-Malate [extracellular_0] ⇌ H+ [cytosol_0] + L-Malate [cytosol_0]
   Genes: (Aliivibrio_sp._A31_bc75__testmultiplegenomes.RAST.CDS.1300 or Aliivibrio_sp._A31_bc75__testmultiplegenomes.RAST.CDS.2420) or Aliivibrio_sp._A31_bc75__testmultiplegenomes.RAST.CDS.2102

107. Fucose 1-phosphate transport via phosphate antiport
   2 Phosphate [cytosol_0] + L-Fucose 1-phosphate [extracellular_0] ⇌ 2 Phosphate [extracellular_0] + L-Fucose 1-phosphate [cytosol_0]
   Genes: Aliivibrio_sp._A31_bc75__testmultiplegenomes.RAST.CDS.4158

108. ATP phosphohydrolase (disaccharide-importing), EC 3.6.3.18
   H2O [cytosol_0] + ATP [cytosol_0] + Chitobiose [extracellular_0] → ADP [cytosol_0] + Phosphate [cytosol_0] + H+ [cytosol_0] + Chitobiose [cytosol_0]
   Genes: (Aliivibrio_sp._A31_bc75__testmultiplegenomes.RAST.CDS.1445 or Aliivibrio_sp._A31_bc75__testmultiplegenomes.RAST.CDS.2640) or (Aliivibrio_sp._A31_bc75__testmultiplegenomes.RAST.CDS.1441 or Aliivibrio_sp._A31_bc75__testmultiplegenomes.RAST.CDS.2644) or (Aliivibrio_sp._A31_bc75__testmultiplegenomes.RAST.CDS.1442 or Aliivibrio_sp._A31_bc75__testmultiplegenomes.RAST.CDS.2643) or (Aliivibrio_sp._A31_bc75__testmultiplegenomes.RAST.CDS.1444 or Aliivibrio_sp._A31_bc75__testmultiplegenomes.RAST.CDS.2641) or (Aliivibrio_sp._A31_bc75__testmultiplegenomes.RAST.CDS.2642 or Aliivibrio_sp._A31_bc75__testmultiplegenomes.RAST.CDS.1443)

109. Adenosylcobalamin transport via ABC system (periplasm), EC 3.6.3.33
   H2O [cytosol_0] + ATP [cytosol_0] + Calomide [extracellular_0] → ADP [cytosol_0] + Phosphate [cytosol_0] + H+ [cytosol_0] + Calomide [cytosol_0]
   Genes: Aliivibrio_sp._A31_bc75__testmultiplegenomes.RAST.CDS.2975

110. D-alanyl-D-alanine (DalaDala) transport via ABC system (periplasm), EC 3.6.3.23
   H2O [cytosol_0] + ATP [cytosol_0] + Ala-Ala [extracellular_0] → ADP [cytosol_0] + Phosphate [cytosol_0] + H+ [cytosol_0] + Ala-Ala [cytosol_0]
   Genes: Aliivibrio_sp._A31_bc75__testmultiplegenomes.RAST.CDS.1936 or Aliivibrio_sp._A31_bc75__testmultiplegenomes.RAST.CDS.1933 or Aliivibrio_sp._A31_bc75__testmultiplegenomes.RAST.CDS.1932

111. Chlorideproton antiport
   H+ [cytosol_0] + 2 Cl- [extracellular_0] ⇌ H+ [extracellular_0] + 2 Cl- [cytosol_0]
   Genes: Aliivibrio_sp._A31_bc75__testmultiplegenomes.RAST.CDS.2661

112. Biotin uptake
   BIOT [extracellular_0] + H+ [extracellular_0] ⇌ H+ [cytosol_0] + BIOT [cytosol_0]
   Genes: unknown gene

113. PHEt6, EC 2.A.3.1.-
   H+ [extracellular_0] + L-Phenylalanine [extracellular_0] ⇌ L-Phenylalanine [cytosol_0] + H+ [cytosol_0]
   Genes: unknown gene

114. riboflavin transport in via proton symport
   H+ [extracellular_0] + Riboflavin [extracellular_0] ⇌ H+ [cytosol_0] + Riboflavin [cytosol_0]
   Genes: unknown gene

115. Branched chain amino acid:H+ symporter (Leucine)
   H+ [extracellular_0] + L-Leucine [extracellular_0] ⇌ H+ [cytosol_0] + L-Leucine [cytosol_0]
   Genes: unknown gene

116. L-asparagine transport in via proton symport
   H+ [extracellular_0] + L-Asparagine [extracellular_0] ⇌ L-Asparagine [cytosol_0] + H+ [cytosol_0]
   Genes: unknown gene

117. Pyridoxal transport
   Pyridoxal [extracellular_0] ⇌ Pyridoxal [cytosol_0]
   Genes: unknown gene

118. folate transport via proton simport
   H+ [extracellular_0] + Folate [extracellular_0] ⇌ H+ [cytosol_0] + Folate [cytosol_0]
   Genes: unknown gene

119. L-glutamine reversible transport via proton symport
   L-Glutamine [extracellular_0] + H+ [extracellular_0] ⇌ L-Glutamine [cytosol_0] + H+ [cytosol_0]
   Genes: unknown gene

120. L-cysteine reversible transport via proton symport
   L-Cysteine [extracellular_0] + H+ [extracellular_0] ⇌ H+ [cytosol_0] + L-Cysteine [cytosol_0]
   Genes: unknown gene

121. S adenosylmethionine permease SAM3
   S-Adenosyl-L-methionine [extracellular_0] + H+ [extracellular_0] ⇌ S-Adenosyl-L-methionine [cytosol_0] + H+ [cytosol_0]
   Genes: unknown gene

122. L-valine transport in via proton symport
   H+ [extracellular_0] + L-Valine [extracellular_0] ⇌ H+ [cytosol_0] + L-Valine [cytosol_0]
   Genes: unknown gene

123. glycine transport in/out via proton symport, EC 2.A.3.1.-
   Glycine [extracellular_0] + H+ [extracellular_0] ⇌ H+ [cytosol_0] + Glycine [cytosol_0]
   Genes: unknown gene

124. L-tryptophan transport in via proton symport, EC 2.A.3.1.-
   H+ [extracellular_0] + L-Tryptophan [extracellular_0] ⇌ L-Tryptophan [cytosol_0] + H+ [cytosol_0]
   Genes: unknown gene

125. Nicotinate transport Plasma membrane
   Niacin [extracellular_0] ⇌ Niacin [cytosol_0]
   Genes: unknown gene

126. Branched chain amino acid:H+ symporter (Isoleucine)
   L-Isoleucine [extracellular_0] + H+ [extracellular_0] ⇌ L-Isoleucine [cytosol_0] + H+ [cytosol_0]
   Genes: unknown gene

127. Pantothenate reversible transport via proton symport
   PAN [extracellular_0] + H+ [extracellular_0] ⇌ H+ [cytosol_0] + PAN [cytosol_0]
   Genes: unknown gene

128. THRt2
   L-Threonine [extracellular_0] + H+ [extracellular_0] ⇌ L-Threonine [cytosol_0] + H+ [cytosol_0]
   Genes: unknown gene

129. manganese transport in via proton symport, EC 2.A.55.-.-
   Mn2+ [extracellular_0] + H+ [extracellular_0] → Mn2+ [cytosol_0] + H+ [cytosol_0]
   Genes: unknown gene

130. cobalt (Co+2) transport out via proton antiport (periplasm)
   H+ [cytosol_0] + Co2+ [extracellular_0] → Co2+ [cytosol_0] + H+ [extracellular_0]
   Genes: unknown gene

131. formate dehydrogenase (quinone-8: 2 protons), EC 1.2.2.1
   Formate [cytosol_0] + 3 H+ [cytosol_0] + Ubiquinone-8 [cytosol_0] → CO2 [cytosol_0] + 2 H+ [extracellular_0] + Ubiquinol-8 [cytosol_0]
   Genes: Aliivibrio_sp._A31_bc75__testmultiplegenomes.RAST.CDS.429

132. Copper transporting ATPase, EC 3.6.3.-, 3.6.3.4, 3.A.3.-.-
   H2O [cytosol_0] + ATP [cytosol_0] + Cu2+ [cytosol_0] → ADP [cytosol_0] + Phosphate [cytosol_0] + Cu2+ [extracellular_0] + H+ [cytosol_0]
   Genes: Aliivibrio_sp._A31_bc75__testmultiplegenomes.RAST.CDS.237 or Aliivibrio_sp._A31_bc75__testmultiplegenomes.RAST.CDS.1091 or Aliivibrio_sp._A31_bc75__testmultiplegenomes.RAST.CDS.506 or Aliivibrio_sp._A31_bc75__testmultiplegenomes.RAST.CDS.505

133. Copper transport via ABC system
   H2O [cytosol_0] + ATP [cytosol_0] + Cu2+ [extracellular_0] → ADP [cytosol_0] + Phosphate [cytosol_0] + Cu2+ [cytosol_0] + H+ [cytosol_0]
   Genes: Aliivibrio_sp._A31_bc75__testmultiplegenomes.RAST.CDS.505 or Aliivibrio_sp._A31_bc75__testmultiplegenomes.RAST.CDS.506 or Aliivibrio_sp._A31_bc75__testmultiplegenomes.RAST.CDS.1091 or Aliivibrio_sp._A31_bc75__testmultiplegenomes.RAST.CDS.237

134. formate transport in via proton symport
   Formate [extracellular_0] + H+ [extracellular_0] ⇌ Formate [cytosol_0] + H+ [cytosol_0]
   Genes: Aliivibrio_sp._A31_bc75__testmultiplegenomes.RAST.CDS.121

135. TRANS-RXN-213.ce
   Formate [cytosol_0] + Oxalate [extracellular_0] ⇌ Formate [extracellular_0] + Oxalate [cytosol_0]
   Genes: Aliivibrio_sp._A31_bc75__testmultiplegenomes.RAST.CDS.3629

136. Na plus Proline L symporter
   L-Proline [extracellular_0] + Na+ [extracellular_0] ⇌ L-Proline [cytosol_0] + Na+ [cytosol_0]
   Genes: Aliivibrio_sp._A31_bc75__testmultiplegenomes.RAST.CDS.3849

137. L-proline transport in via proton symport
   L-Proline [cytosol_0] + H+ [cytosol_0] → L-Proline [extracellular_0] + H+ [extracellular_0]
   Genes: unknown gene

138. nonpolar amino acid transporting ATPase, EC 3.6.3.22
   H2O [cytosol_0] + ATP [cytosol_0] + L-Proline [extracellular_0] → ADP [cytosol_0] + Phosphate [cytosol_0] + H+ [cytosol_0] + L-Proline [cytosol_0]
   Genes: Aliivibrio_sp._A31_bc75__testmultiplegenomes.RAST.CDS.4075 or Aliivibrio_sp._A31_bc75__testmultiplegenomes.RAST.CDS.4076 or (Aliivibrio_sp._A31_bc75__testmultiplegenomes.RAST.CDS.4077 or Aliivibrio_sp._A31_bc75__testmultiplegenomes.RAST.CDS.2878)

139. Lysine/Cadaverine antiporter (periplasm)
   L-Lysine [extracellular_0] + H+ [extracellular_0] + Cadaverine [cytosol_0] ⇌ L-Lysine [cytosol_0] + H+ [cytosol_0] + Cadaverine [extracellular_0]
   Genes: Aliivibrio_sp._A31_bc75__testmultiplegenomes.RAST.CDS.2429

140. L lysine transport out via proton antiport reversible
   L-Lysine [cytosol_0] + H+ [extracellular_0] ⇌ L-Lysine [extracellular_0] + H+ [cytosol_0]
   Genes: Aliivibrio_sp._A31_bc75__testmultiplegenomes.RAST.CDS.3318 or Aliivibrio_sp._A31_bc75__testmultiplegenomes.RAST.CDS.2811 or Aliivibrio_sp._A31_bc75__testmultiplegenomes.RAST.CDS.3974 or Aliivibrio_sp._A31_bc75__testmultiplegenomes.RAST.CDS.3793 or Aliivibrio_sp._A31_bc75__testmultiplegenomes.RAST.CDS.325 or Aliivibrio_sp._A31_bc75__testmultiplegenomes.RAST.CDS.780

141. ATP phosphohydrolase polar amino acid importing, EC 3.6.3.21
   H2O [cytosol_0] + ATP [cytosol_0] + L-Lysine [extracellular_0] → ADP [cytosol_0] + Phosphate [cytosol_0] + L-Lysine [cytosol_0] + H+ [cytosol_0]
   Genes: Aliivibrio_sp._A31_bc75__testmultiplegenomes.RAST.CDS.123 or Aliivibrio_sp._A31_bc75__testmultiplegenomes.RAST.CDS.125

142. Na plus glutamate symport
   L-Glutamate [extracellular_0] + Na+ [extracellular_0] ⇌ L-Glutamate [cytosol_0] + Na+ [cytosol_0]
   Genes: Aliivibrio_sp._A31_bc75__testmultiplegenomes.RAST.CDS.1242 or (Aliivibrio_sp._A31_bc75__testmultiplegenomes.RAST.CDS.3602 or Aliivibrio_sp._A31_bc75__testmultiplegenomes.RAST.CDS.3545 or Aliivibrio_sp._A31_bc75__testmultiplegenomes.RAST.CDS.2764 or Aliivibrio_sp._A31_bc75__testmultiplegenomes.RAST.CDS.831 or Aliivibrio_sp._A31_bc75__testmultiplegenomes.RAST.CDS.696)

143. GLUt2
   L-Glutamate [cytosol_0] + H+ [cytosol_0] → L-Glutamate [extracellular_0] + H+ [extracellular_0]
   Genes: Aliivibrio_sp._A31_bc75__testmultiplegenomes.RAST.CDS.696 or Aliivibrio_sp._A31_bc75__testmultiplegenomes.RAST.CDS.831

144. spermidine transport via ABC system, EC 3.6.3.31
   H2O [cytosol_0] + ATP [cytosol_0] + Spermidine [extracellular_0] → ADP [cytosol_0] + Phosphate [cytosol_0] + H+ [cytosol_0] + Spermidine [cytosol_0]
   Genes: Aliivibrio_sp._A31_bc75__testmultiplegenomes.RAST.CDS.494 or (Aliivibrio_sp._A31_bc75__testmultiplegenomes.RAST.CDS.493 or Aliivibrio_sp._A31_bc75__testmultiplegenomes.RAST.CDS.492) or (Aliivibrio_sp._A31_bc75__testmultiplegenomes.RAST.CDS.2820 or Aliivibrio_sp._A31_bc75__testmultiplegenomes.RAST.CDS.496) or Aliivibrio_sp._A31_bc75__testmultiplegenomes.RAST.CDS.495

145. spermidine transport in via proton antiport
   H+ [extracellular_0] + Spermidine [cytosol_0] ⇌ Spermidine [extracellular_0] + H+ [cytosol_0]
   Genes: unknown gene